XMP biosynthesis via de novo pathway in Salegentibacter holothuriorum

Class: Purine metabolism. Proteins placed by automatic annotation (unreviewed entries).

Sub-pathway: XMP from IMP
Step 1 of 1: IMP dehydrogenase (EC 1.1.1.205). Genes: guaB (SAMN05660776_2245, A0A1T5CV68)
  IMP + NAD(+) + H2O = XMP + NADH + H(+) [RHEA:11708]
